AGORA2 Citrobacter freundii FDAARGOS 61: Unassigned
Organism: Citrobacter freundii FDAARGOS 61
5 reactions and 5 genes.

reaction | equation | compartment | EC | gene rule | PMID
r0318i: Propanoate:CoA ligase (AMP-forming) irreversible | ATP + H+ + Propionate → Propinol adenylate + Diphosphate | cytosol | - | Citrobacter_freundii_FDAARGOS_61__.RAST.CDS.688 | -
r0220: Propinol Adenylate:Coa Ligase (AMP-Forming) Ec:6.2.1.17 Ec:6.2.1.1 | Propinol adenylate + CoA ⇌ AMP + H+ + Propanoyl-CoA | cytosol | 6.2.1.17 | Citrobacter_freundii_FDAARGOS_61__.RAST.CDS.688 | -
r0339: ATP:(R)-Glycerate 3-Phosphotransferase Ec:2.7.1.31 | ATP + D-glycerate → 3-Phospho-D-glycerate + ADP + H+ | cytosol | 2.7.1.31 | Citrobacter_freundii_FDAARGOS_61__.RAST.CDS.2106 or Citrobacter_freundii_FDAARGOS_61__.RAST.CDS.4674 | -
r0422: Isocitrate:NADP+ Oxidoreductase (Decarboxylating) Ec:1.1.1.42 | Isocitrate + NADP+ ⇌ oxalatosuccinate(3-) + H+ + NADPH | cytosol | 1.1.1.42 | Citrobacter_freundii_FDAARGOS_61__.RAST.CDS.3938 or Citrobacter_freundii_FDAARGOS_61__.RAST.CDS.3993 | -
r0082: Oxalosuccinate:NADP+ Oxidoreductase (Decarboxylating) Ec:1.1.1.42 | oxalatosuccinate(3-) + H+ → 2-Oxoglutarate + CO2 | cytosol | 1.1.1.42 | Citrobacter_freundii_FDAARGOS_61__.RAST.CDS.3938 or Citrobacter_freundii_FDAARGOS_61__.RAST.CDS.3993 | -